S-adenosyl-L-methionine biosynthesis in Planktothrix paucivesiculata PCC 9631

Class: Amino-acid biosynthesis. Proteins placed by automatic annotation (unreviewed entries).

Sub-pathway: S-adenosyl-L-methionine from L-methionine
Step 1 of 1: methionine adenosyltransferase (EC 2.5.1.6). Genes: metK (PL9631_600003, A0A7Z9BT93)
  L-methionine + ATP + H2O = S-adenosyl-L-methionine + phosphate + diphosphate [RHEA:21080]
